TF network involved in salinity response

Organism: Oryza longistaminata
Source: Plant Reactome R-OLO-9766881

Inferred computationally, by protein orthology, from the curated rice pathway; names of forms and residue numbers follow that pathway's proteins.

Parent pathway: Response to salinity

Steps (the source gives no order; links and order are inferred where one step's product is used by another):

Step 1: Expression of OsNAC2
Outputs: KN539405.1_FG012
Compartment: nucleoplasm
Leads to: step 2

Step 2: Expression of OsSAPK1
Outputs: SAPK1 (KN540137.1_FG005)
Compartment: nucleoplasm
Inhibitors (-): KN539405.1_FG012

Step 3: Expression of OsNAC3 in response to drought and salinity
Outputs: OsNAC3 (KN539990.1_FG003)
Compartment: nucleoplasm
Positive regulators: sodium chloride | ABA
Where:
  ABA = (+)-abscisate
Leads to: step 4

Step 4: Expression of OsOFP14
Outputs: KN539375.1_FG005
Compartment: nucleoplasm
Positive regulators: OsNAC3 (KN539990.1_FG003)

Step 5: Expression of OsDREB2A
Outputs: DREB2A (KN539827.1_FG005)
Compartment: nucleoplasm

Step 6: Expression of MPK5
Outputs: MPK5 (KN539865.1_FG003)
Compartment: nucleoplasm

Step 7: Expression of MPK8
Outputs: MPK8 (KN539717.1_FG008)
Compartment: nucleoplasm

Step 8: Expression of MPK15
Outputs: MPK15 (KN539037.1_FG002)
Compartment: nucleoplasm

Step 9: Expression of Os12g0169300 (OsGST-3)
Outputs: AMDW01132519.1_FG001
Compartment: nucleoplasm

Step 10: Expression of OsRPR1
Outputs: KN539946.1_FG004
Compartment: nucleoplasm

Step 11: Expression of OsAB15
Outputs: ABI5 (KN539240.1_FG010)
Compartment: nucleoplasm

Step 12: Expression of OsWRKY13
Outputs: KN539095.1_FG006
Compartment: nucleoplasm

Step 13: Expression of ACA7
Outputs: ACA7 (KN538687.1_FG195)
Compartment: plasma membrane

Step 14: Transcription of OsNAC1/OMTN1 in response to salinity
Outputs: KN539264.1_FG008
Compartment: nucleoplasm

Step 15: Transcription of OsNAC10 in response to salinity
Outputs: KN541974.1_FG001
Compartment: nucleoplasm

Step 16: Transcription of ONAC131 in response to salinity
Outputs: KN538742.1_FG039
Compartment: nucleoplasm

Step 17: Expression of NAC39 in response to drought and salinity
Outputs: KN539014.1_FG010
Compartment: nucleoplasm
Positive regulators: SNAC1-TF (KN539025.1_FG005)

Members (18): AMDW01132519.1_FG001, KN538687.1_FG195, KN538742.1_FG039, KN539014.1_FG010, KN539025.1_FG005, KN539037.1_FG002, KN539095.1_FG006, KN539240.1_FG010, KN539264.1_FG008, KN539375.1_FG005, KN539405.1_FG012, KN539717.1_FG008, KN539827.1_FG005, KN539865.1_FG003, KN539946.1_FG004, KN539990.1_FG003, KN540137.1_FG005, KN541974.1_FG001